Polypeptide chain elongation in Sulfurimonas autotrophica DSM 16294

Class: Protein biosynthesis. Proteins placed by automatic annotation (unreviewed entries).

Other members. Genes: efp (Saut_1006, E0US32)
